Pathway: Sesquiterpenoid and triterpenoid biosynthesis - Bradymonas sediminis
KEGG pathway bsed00909
Organism: Bradymonas sediminis (Prokaryotes > Bacteria > Deltaproteobacteria > Bradymonas)
Derived from the reference map by orthology, which does not show that the pathway is active here.
Only part of this genome's gene assignments is listed here.
Class: Metabolism > Metabolism of terpenoids and polyketides

Sesquiterpenoids (C15 terpenoids) are a group of terpenoids consisting of three isoprene units. They are derive from farnesyl diphosphate (FPP) and can be cyclized to produce various skeletal structures. Sesquiterpenoid biosynthesis begins with the loss of diphosphate from FPP under the action of sesquiterpene synthesis enzymes, generating an allylic cation that is highly susceptible to intramolecular attacks. Cyclization of the farnesyl cation may take place onto either of the remaining double bonds with the result that 6-, 10-, or 11-membered rings may be formed. Many sesquiterpenoids have been isolated from plants, fungi, marine organisms, and Streptomyces species. This map shows a few examples of acyclic and cyclic sesquiterpenoids.

Reactions
- trans,trans-Farnesyl diphosphate => Presqualene diphosphate. 2 trans,trans-Farnesyl diphosphate <=> Diphosphate + Presqualene diphosphate (R00702, EC 2.5.1.21). Catalysed by farnesyl-diphosphate farnesyltransferase: DN745_03535.
- Presqualene diphosphate => Squalene. Presqualene diphosphate + NADPH + H+ <=> Diphosphate + Squalene + NADP+ (R02872, EC 2.5.1.21). Catalysed by farnesyl-diphosphate farnesyltransferase: DN745_03535.
